Histidine biosynthesis in Denitratisoma oestradiolicum DSM 16959

Genome GCF_902813185.1 (Betaproteobacteria); 10 of 11 orthologous groups present.

- PrsA, Phosphoribosylpyrophosphate synthetase (COG0462; EC 2.7.6.1): DENOEST_RS17325 (WP_145769512.1, 316 aa)
  D-ribose 5-phosphate + ATP = 5-phospho-alpha-D-ribose 1-diphosphate + AMP + H(+)
- HisG, ATP phosphoribosyltransferase (COG0040; EC 2.4.2.17): DENOEST_RS03330 (WP_145769991.1, 214 aa)
  1-(5-phospho-beta-D-ribosyl)-ATP + diphosphate = 5-phospho-alpha-D-ribose 1-diphosphate + ATP
- HisI2, Phosphoribosyl-ATP pyrophosphohydrolase (COG0140; EC 3.6.1.31): DENOEST_RS12325 (WP_145771129.1, 107 aa)
  1-(5-phospho-beta-D-ribosyl)-ATP + H2O = 1-(5-phospho-beta-D-ribosyl)-5'-AMP + diphosphate + H(+)
- HisI1, Phosphoribosyl-AMP cyclohydrolase (COG0139; EC 3.5.4.19): DENOEST_RS12330 (WP_145771130.1, 128 aa)
  1-(5-phospho-beta-D-ribosyl)-5'-AMP + H2O = 1-(5-phospho-beta-D-ribosyl)-5-[(5-phospho-beta-D-ribosylamino)methylideneamino]imidazole-4-carboxamide
- HisA, Phosphoribosylformimino-5-aminoimidazole carboxamide ribonucleotide (ProFAR) isomerase (COG0106; EC 5.3.1.16): DENOEST_RS12340 (WP_145771132.1, 247 aa)
  1-(5-phospho-beta-D-ribosyl)-5-[(5-phospho-beta-D-ribosylamino)methylideneamino]imidazole-4-carboxamide = 5-[(5-phospho-1-deoxy-D-ribulos-1-ylimino)methylamino]-1-(5-phospho-beta-D-ribosyl)imidazole-4-carboxamide
- HisF, Imidazole glycerol-phosphate, synthase subunit (COG0107; EC 4.3.2.10): DENOEST_RS12335 (WP_145771131.1, 252 aa)
  5-[(5-phospho-1-deoxy-D-ribulos-1-ylimino)methylamino]-1-(5-phospho-beta-D-ribosyl)imidazole-4-carboxamide + L-glutamine = D-erythro-1-(imidazol-4-yl)glycerol 3-phosphate + 5-amino-1-(5-phospho-beta-D-ribosyl)imidazole-4-carboxamide + L-glutamate + H(+)
- HisH, Imidazole glycerol-phosphate synthase, glutamine amidotransferase subunit (COG0118; EC 4.3.2.10): DENOEST_RS12345 (WP_145771133.1, 211 aa)
  5-[(5-phospho-1-deoxy-D-ribulos-1-ylimino)methylamino]-1-(5-phospho-beta-D-ribosyl)imidazole-4-carboxamide + L-glutamine = D-erythro-1-(imidazol-4-yl)glycerol 3-phosphate + 5-amino-1-(5-phospho-beta-D-ribosyl)imidazole-4-carboxamide + L-glutamate + H(+)
- HisB2, Imidazole glycerol-phosphate dehydratase (COG0131; EC 4.2.1.19): DENOEST_RS12350 (WP_145771134.1, 194 aa)
  D-erythro-1-(imidazol-4-yl)glycerol 3-phosphate = 3-(imidazol-4-yl)-2-oxopropyl phosphate + H2O
- HisB1/GmhB, Histidinol phosphatase, HAD superfamily (COG0241; EC 3.1.3.15): DENOEST_RS01130 (WP_145770109.1, 178 aa)
  L-histidinol phosphate + H2O = L-histidinol + phosphate
- HisD, Histidinol dehydrogenase (COG0141; EC 1.1.1.23): DENOEST_RS03335 (WP_145769992.1, 436 aa)
  L-histidinol + 2 NAD(+) + H2O = L-histidine + 2 NADH + 3 H(+)
Not found in this genome: HIS2 (COG1387)
